Organism: Clostridium sartagoforme AAU1. Proteins placed by automatic annotation (unreviewed entries).

Sub-pathway: D-ribose 5-phosphate from beta-D-ribopyranose
Step 2 of 2: ribokinase (EC 2.7.1.15). Genes: rbsK (A500_18947, R9BSJ9)
  D-ribose + ATP = D-ribose 5-phosphate + ADP + H(+) [RHEA:13697]

Pathway: D-ribose degradation (carbohydrate metabolism) in Clostridium sartagoforme AAU1.
